One subsystem of EMBL GEMs Streptomyces cacaoi subsp cacaoi NRRL B 1220, a genome-scale metabolic model of Streptomyces cacaoi subsp cacaoi NRRL B 1220: 7 reactions and 8 genes.
The model file names no subsystems; reactions are grouped by the subsystem or pathway that their identifiers have in BiGG, VMH, KEGG or MetaCyc, so a group may be only a fragment of its pathway.

1. 4 hydroxyphenylacetate 3 monooxygenase nadh, EC 1.14.14.9
   H+ + NADH + O2 + 4-Hydroxyphenylacetate => H2O + NAD+ + 3-4-Dihydroxyphenylacetate  (cytosol)
   Genes: WP_086815167.1

2. 3 4 dihydroxyphenylacetate 2 3 dioxygenase, EC 1.13.11.15
   O2 + 3-4-Dihydroxyphenylacetate => H+ + 2-Hydroxy-5-carboxymethylmuconate-Semialdehyde  (cytosol)

3. 4 carboxy 2 hydroxymuconate 6 semialdehyde dehydrogenase, EC 1.2.1.60
   H2O + NAD+ + 2-Hydroxy-5-carboxymethylmuconate-Semialdehyde => 2 H+ + NADH + 5-Carboxymethyl-2-hydroxymuconate  (cytosol)
   Genes: SCA03_RS00560 or WP_086817444.1

4. 5 carboxymethyl 2 hydroxymuconate delta isomerase, EC 5.3.3.10
   5-Carboxymethyl-2-hydroxymuconate => 5-Carboxy-2-oxohept-3-enedioate  (cytosol)

5. 5 carboxy 2 oxohept 3 enedioate decarboxylation
   H+ + 5-Carboxy-2-oxohept-3-enedioate => CO2 + 2-Hydroxyhepta-2-4-dienedioate  (cytosol)
   Genes: SCA03_RS34475 or SCA03_RS16800

6. 2hh24dd hydratase
   H2O + 2-Hydroxyhepta-2-4-dienedioate => 4-Hydroxy-2-ketopimelate  (cytosol)
   Genes: SCA03_RS27665 or SCA03_RS26300

7. 4h2kpi Lyase, EC 4.1.2.52
   4-Hydroxy-2-ketopimelate => Pyruvate + Succinic semialdehyde  (cytosol)
   Genes: SCA03_RS27655

Genes: SCA03_RS27665, SCA03_RS26300, SCA03_RS27655, SCA03_RS00560, WP_086817444.1, WP_086815167.1, SCA03_RS34475, SCA03_RS16800

Subsystem: 4 hydroxyphenylacetate catabolism